One subsystem of EMBL GEMs Marinilabilia salmonicolor JCM 21150, a genome-scale metabolic model of Marinilabilia salmonicolor JCM 21150: 3 reactions and 3 genes.
The model file names no subsystems; reactions are grouped by the subsystem or pathway that their identifiers have in BiGG, VMH, KEGG or MetaCyc, so a group may be only a fragment of its pathway.

reaction | equation | compartment | EC | gene rule | PMID
Acyl-CoA dehydrogenase (butanoyl-CoA) | Crotonoyl-CoA + H+ + NADH => Butanoyl-CoA + NAD+ | cytosol | 1.3.99.2 | WP_010661918.1 | -
Acyl-CoA dehydrogenase (hexanoyl-CoA) | H+ + Trans-Hex-2-enoyl-CoA + NADH => Hexanoyl-CoA (n-C6:0CoA) + NAD+ | cytosol | 1.3.1.44 | WP_010661918.1 | -
Fatty acid  CoA ligase  tetradecanoate | ATP + CoA + Tetradecanoate (n-C14:0) => AMP + Diphosphate + Tetradecanoyl-CoA (n-C14:0CoA) | cytosol | - | WP_010662452.1 or WP_010662713.1 | -

Subsystem: Fatty Acid Degradation